Tetrahydrofolate interconversion in Kumtagia ephedrae

Class: One-carbon metabolism. Proteins placed by automatic annotation (unreviewed entries).

Member: glycine hydroxymethyltransferase (EC 2.1.2.1); D-alanine 2-hydroxymethyltransferase (EC 2.1.2.7). Genes: glyA (C7I84_01035, A0A2P7STG4)
  (6R)-5,10-methylene-5,6,7,8-tetrahydrofolate + glycine + H2O = (6S)-5,6,7,8-tetrahydrofolate + L-serine [RHEA:15481]
  (6R)-5,10-methylene-5,6,7,8-tetrahydrofolate + D-alanine + H2O = 2-methylserine + (6S)-5,6,7,8-tetrahydrofolate [RHEA:10064]
Member: methylenetetrahydrofolate reductase (NADH) (EC 1.5.1.54); methylenetetrahydrofolate reductase [NAD(P)H] (EC 1.5.1.20). Genes: C7I84_05525 (A0A2P7SPL7), metF (C7I84_04315, A0A2P7SQX4)
  (6S)-5-methyl-5,6,7,8-tetrahydrofolate + NAD(+) = (6R)-5,10-methylene-5,6,7,8-tetrahydrofolate + NADH + H(+) [RHEA:19821]
Member: methylenetetrahydrofolate dehydrogenase (NADP(+)) (EC 1.5.1.5); methenyltetrahydrofolate cyclohydrolase (EC 3.5.4.9). Genes: folD (C7I84_17825, A0A2P7S532)
  (6R)-5,10-methylene-5,6,7,8-tetrahydrofolate + NADP(+) = (6R)-5,10-methenyltetrahydrofolate + NADPH [RHEA:22812]
  (6R)-5,10-methenyltetrahydrofolate + H2O = (6R)-10-formyltetrahydrofolate + H(+) [RHEA:23700]
Member: methenyltetrahydrofolate cyclohydrolase (EC 3.5.4.9); methylenetetrahydrofolate dehydrogenase (NADP(+)) (EC 1.5.1.5). Genes: folD (C7I84_27300, A0A2P7RNB0), folD (C7I84_04710, A0A2P7SR42)
  (6R)-5,10-methenyltetrahydrofolate + H2O = (6R)-10-formyltetrahydrofolate + H(+) [RHEA:23700]
  (6R)-5,10-methylene-5,6,7,8-tetrahydrofolate + NADP(+) = (6R)-5,10-methenyltetrahydrofolate + NADPH [RHEA:22812]
Other members. Genes: C7I84_29410 (A0A2P7RFA5), C7I84_29320 (A0A2P7RGD5), C7I84_26035 (A0A2P7RR16)
